Tricarboxylic acid cycle in Wickerhamiella sorbophila

Class: Carbohydrate metabolism. Proteins placed by automatic annotation (unreviewed entries).

Sub-pathway: succinate from succinyl-CoA (ligase route)
Step 1 of 1: succinate--CoA ligase (ADP-forming) (EC 6.2.1.5). Genes: B9G98_03217 (A0A2T0FKU9), B9G98_03440 (A0A2T0FLH1)
  succinate + ATP + CoA = succinyl-CoA + ADP + phosphate [RHEA:17661]

Sub-pathway: fumarate from succinate (eukaryal route)
Step 1 of 1: succinate dehydrogenase (EC 1.3.5.1). Genes: B9G98_02504 (A0A2T0FIQ3), B9G98_03578 (A0A2T0FLU4)
  a quinone + succinate = fumarate + a quinol [RHEA:40523]
